Organism: Enteractinococcus helveticum. Proteins placed by automatic annotation (unreviewed entries).

Sub-pathway: L-tryptophan from chorismate
Step 2 of 5: anthranilate phosphoribosyltransferase (EC 2.4.2.18). Genes: trpD (A6F49_13270, A0A1B7LX44)
  N-(5-phospho-beta-D-ribosyl)anthranilate + diphosphate = 5-phospho-alpha-D-ribose 1-diphosphate + anthranilate [RHEA:11768]
Step 3 of 5: phosphoribosylanthranilate isomerase (EC 5.3.1.24). Genes: trpF (A6F49_13705, A0A1B7LXC8)
  N-(5-phospho-beta-D-ribosyl)anthranilate = 1-(2-carboxyphenylamino)-1-deoxy-D-ribulose 5-phosphate [RHEA:21540]
Step 4 of 5: indole-3-glycerol-phosphate synthase (EC 4.1.1.48). Genes: trpC (A6F49_13795, A0A1B7LXD9)
  1-(2-carboxyphenylamino)-1-deoxy-D-ribulose 5-phosphate + H(+) = (1S,2R)-1-C-(indol-3-yl)glycerol 3-phosphate + CO2 + H2O [RHEA:23476]
Step 5 of 5: tryptophan synthase (EC 4.2.1.20). Genes: trpB (A6F49_13790, A0A1B7LXA9), trpA (A6F49_13785, A0A1B7LXD7)
  (1S,2R)-1-C-(indol-3-yl)glycerol 3-phosphate + L-serine = D-glyceraldehyde 3-phosphate + L-tryptophan + H2O [RHEA:10532]

Pathway: L-tryptophan biosynthesis (amino-acid biosynthesis) in Enteractinococcus helveticum.
